Organism: Dioscorea dumetorum
Source: MapMan bin assignment (PLAZA 5.0)

Genes assigned to this bin (2):
- DDU104G0011
- DDU473G0046

MapMan bin: External stimuli response > salinity > gibberellin-abscisic acid signalling pathways crosstalk > ubiquitin protein ligase (XERICO)
Identifier: 26.6.2.2
Parent bin: External stimuli response > salinity > gibberellin-abscisic acid signalling pathways crosstalk
